# Galactose metabolism - Cedecea davisae
KEGG pathway cdav00052
Organism: Cedecea davisae (Prokaryotes > Bacteria > Enterobacteria > Cedecea)
Derived from the reference map by orthology, which does not show that the pathway is active here.
Only part of this genome's gene assignments is listed here.
Class: Metabolism > Carbohydrate metabolism

[Galactose degradation, Leloir pathway, galactose => alpha-D-glucose-1P (module M00632, partly present)]
(1) D-Galactose => alpha-D-Galactose. Reaction R10619.
(2) alpha-D-Galactose => alpha-D-Galactose 1-phosphate. ATP + alpha-D-Galactose <=> ADP + alpha-D-Galactose 1-phosphate (R01092, EC 2.7.1.6). Catalysed by galactokinase: galK (ACG1VR_16670).
(3) alpha-D-Galactose 1-phosphate + UDP-glucose <=> UDP-alpha-D-galactose + D-Glucose 1-phosphate. Reaction R00955.
(4) UDP-alpha-D-galactose <=> UDP-glucose. UDP-glucose <=> UDP-alpha-D-galactose (R00291, EC 5.1.3.2). Catalysed by UDP-glucose 4-epimerase: galE (ACG1VR_16660).

[Further reactions]
D-Tagatose 6-phosphate <=> D-Tagatose 1,6-bisphosphate. D-Tagatose 6-phosphate + ATP <=> D-Tagatose 1,6-bisphosphate + ADP (R03236, EC 2.7.1.11). Catalysed by 6-phosphofructokinase 1: pfkA (ACG1VR_22520).
D-Tagatose 1,6-bisphosphate <=> Glycerone phosphate + D-Glyceraldehyde 3-phosphate (R01069, EC 4.1.2.40). Catalysed by tagatose 1,6-diphosphate aldolase GatY/KbaY: kbaY (ACG1VR_20785).
D-Tagatose 6-phosphate <=> D-Tagatose 1,6-bisphosphate. CTP + D-Tagatose 6-phosphate <=> CDP + D-Tagatose 1,6-bisphosphate (R03237, EC 2.7.1.11). Catalysed by 6-phosphofructokinase 1: pfkA.
D-Tagatose 6-phosphate <=> D-Tagatose 1,6-bisphosphate. UTP + D-Tagatose 6-phosphate <=> UDP + D-Tagatose 1,6-bisphosphate (R03238, EC 2.7.1.11). Catalysed by 6-phosphofructokinase 1: pfkA.
D-Tagatose 6-phosphate <=> D-Tagatose 1,6-bisphosphate. ITP + D-Tagatose 6-phosphate <=> IDP + D-Tagatose 1,6-bisphosphate (R03239, EC 2.7.1.11). Catalysed by 6-phosphofructokinase 1: pfkA.
alpha-D-Glucose <=> alpha-D-Glucose 6-phosphate. ATP + alpha-D-Glucose <=> ADP + alpha-D-Glucose 6-phosphate (R01786, EC 2.7.1.2). Catalysed by glucokinase: glk (ACG1VR_06375).
D-Glucose 1-phosphate <=> alpha-D-Glucose 6-phosphate (R00959, EC 5.4.2.2). Catalysed by phosphoglucomutase: pgm (ACG1VR_16920).
N-Acetyl-D-galactosamine => N-Acetyl-D-galactosamine 6-phosphate. N-Acetyl-D-galactosamine + Protein N(pi)-phospho-L-histidine <=> N-Acetyl-D-galactosamine 6-phosphate + Protein histidine (R08366, EC 2.7.1.-). Catalysed by N-acetylgalactosamine PTS system EIIB component: agaV (ACG1VR_20760); N-acetylgalactosamine PTS system EIIC component: agaW (ACG1VR_20765); N-acetylgalactosamine PTS system EIID component: agaE (ACG1VR_20770).

[Modules complete in this genome]
UDP-Gal biosynthesis, Gal => UDP-Gal (M00554)
